A KEGG organism pathway
Organism: Agrilus planipennis (emerald ash borer) (Eukaryotes > Animals > Insects > Coleoptera)
The steps and any description are KEGG's general ones. This genome's genes are matched to them by orthology.

[Reaction sequence 1]
1) GDP-mannose => GDP-4-dehydro-6-deoxy-D-mannose. GDP-mannose <=> GDP-4-dehydro-6-deoxy-D-mannose + H2O (R00888, EC 4.2.1.47). Catalysed by GDPmannose 4,6-dehydratase: 108741040, 108741065.
2) GDP-4-dehydro-6-deoxy-D-mannose => GDP-L-fucose. GDP-L-fucose + NADP+ <=> GDP-4-dehydro-6-deoxy-D-mannose + NADPH + H+ (R05692, EC 1.1.1.271). Catalysed by GDP-L-fucose synthase: 108734854, 108742818.

[Reaction sequence 2 (genes listed for only part of it)]
1) UDP-N-acetyl-alpha-D-glucosamine => N-Acetyl-D-mannosamine. Reaction R00414. No gene is listed for this step.
2) N-Acetyl-D-mannosamine => N-Acetyl-D-mannosamine 6-phosphate. Reaction R02705. No gene is listed for this step.
3) N-Acetyl-D-mannosamine 6-phosphate <=> N-Acetylneuraminate 9-phosphate. N-Acetylneuraminate 9-phosphate + Orthophosphate <=> N-Acetyl-D-mannosamine 6-phosphate + Phosphoenolpyruvate + H2O (R04435, EC 2.5.1.56, 2.5.1.57). Catalysed by sialic acid synthase: 108741788, 112904754.
4) N-Acetylneuraminate 9-phosphate => N-Acetylneuraminate. N-Acetylneuraminate 9-phosphate + H2O <=> N-Acetylneuraminate + Orthophosphate (R01805, EC 3.1.3.29). Catalysed by N-acylneuraminate-9-phosphatase: 108743175.
5) N-Acetylneuraminate <=> CMP-N-acetylneuraminate. CTP + N-Acetylneuraminate <=> Diphosphate + CMP-N-acetylneuraminate (R01117, EC 2.7.7.43). Catalysed by N-acylneuraminate/3-deoxy-D-glycero-D-galacto-nononate cytidylyltransferase: 108741878.
6) CMP-N-acetylneuraminate => CMP-N-glycoloylneuraminate. Reaction R01115. No gene is listed for this step.

[Further reactions]
  UDP-glucose => UDP-glucuronate. UDP-glucose + H2O + 2 NAD+ <=> UDP-glucuronate + 2 NADH + 2 H+ (R00286, EC 1.1.1.22). Catalysed by UDPglucose 6-dehydrogenase: sgl (108735189).
  D-Mannose 6-phosphate => 3-Deoxy-D-glycero-D-galacto-non-2-ulopyranosonate 9-phosphate. Phosphoenolpyruvate + D-Mannose 6-phosphate + H2O <=> 3-Deoxy-D-glycero-D-galacto-non-2-ulopyranosonate 9-phosphate + Orthophosphate (R11439, EC 2.5.1.132). Catalysed by sialic acid synthase: 108741788, 112904754.
  3-Deoxy-D-glycero-D-galacto-non-2-ulopyranosonate => CMP-3-deoxy-D-glycero-D-galacto-non-2-ulopyranosonate. CTP + 3-Deoxy-D-glycero-D-galacto-non-2-ulopyranosonate <=> Diphosphate + CMP-3-deoxy-D-glycero-D-galacto-non-2-ulopyranosonate (R11441, EC 2.7.7.92). Catalysed by N-acylneuraminate/3-deoxy-D-glycero-D-galacto-nononate cytidylyltransferase: 108741878.
  D-Mannose 1-phosphate <=> GDP-mannose. GTP + D-Mannose 1-phosphate <=> Diphosphate + GDP-mannose (R00885, EC 2.7.7.13). Catalysed by mannose-1-phosphate guanylyltransferase: Gmppb (108739293), Gmppa (108740473).
  N-Glycoloyl-neuraminate <=> CMP-N-glycoloylneuraminate. CTP + N-Glycoloyl-neuraminate <=> Diphosphate + CMP-N-glycoloylneuraminate (R04215, EC 2.7.7.43). Catalysed by N-acylneuraminate/3-deoxy-D-glycero-D-galacto-nononate cytidylyltransferase: 108741878.
  Ferricytochrome b5 => Ferrocytochrome b5. NADH + 2 Ferricytochrome b5 <=> NAD+ + 2 Ferrocytochrome b5 + H+ (R00100, EC 1.6.2.2). Catalysed by cytochrome-b5 reductase: 108735647, 108736108, 112904414, 112904569.
  N-Acetylneuraminate => N-Acetyl-D-mannosamine. N-Acetylneuraminate <=> N-Acetyl-D-mannosamine + Pyruvate (R01811, EC 4.1.3.3). Catalysed by N-acetylneuraminate lyase: 108739482, 108739511, 108743640, 112903957.
  D-Glucose 1-phosphate <=> UDP-glucose. UTP + D-Glucose 1-phosphate <=> Diphosphate + UDP-glucose (R00289, EC 2.7.7.9). Catalysed by UTP--glucose-1-phosphate uridylyltransferase: 108733064.
  N-Acetyl-alpha-D-glucosamine 1-phosphate => UDP-N-acetyl-alpha-D-glucosamine. UTP + N-Acetyl-alpha-D-glucosamine 1-phosphate <=> Diphosphate + UDP-N-acetyl-alpha-D-glucosamine (R00416, EC 2.7.7.23). Catalysed by UDP-N-acetylglucosamine/UDP-N-acetylgalactosamine diphosphorylase: mmy (108735267).

The pathway described above: O-Antigen nucleotide sugar biosynthesis - Agrilus planipennis (emerald ash borer)
KEGG pathway apln00541
Class: Metabolism > Glycan biosynthesis and metabolism

[Modules complete in this genome]
  GDP-L-Fuc biosynthesis, GDP-Man => GDP-L-Fuc (M01016)
